# Cell wall organisation > sporopollenin > biosynthesis > transcriptional regulator (MS1)

Organism: Chenopodium quinoa
Source: MapMan bin assignment (MapMan store resource 546)

Genes assigned to this bin (2):
- aur62000584-ra
- aur62006941-ra

Identifier: 21.8.1.1
Parent bin: Cell wall organisation > sporopollenin > biosynthesis
